A KEGG organism pathway
Organism: Raphanus sativus (radish) (Eukaryotes > Plants > Eudicots > Mustard family)
Genes are placed on KEGG's reference pathway by orthology. The organism may not use every step.

Reaction sequence 1 (genes listed for only part of it)
1. L-Phenylalanine => trans-Cinnamate. L-Phenylalanine <=> trans-Cinnamate + Ammonia (R00697, EC 4.3.1.24). Catalysed by phenylalanine ammonia-lyase: 108854852, 108862526, 108855076, 108812387, 108857697.
2. trans-Cinnamate => 4-Coumarate. trans-Cinnamate + [Reduced NADPH---hemoprotein reductase] + Oxygen <=> 4-Coumarate + [Oxidized NADPH---hemoprotein reductase] + H2O (R02253, EC 1.14.14.91). Catalysed by trans-cinnamate 4-monooxygenase: 108849675, 108848885, 108812700, 108847879.
3. New starting compound: L-Tyrosine => 4-Coumarate. Reaction R00737. No gene is listed for this step.
4. 4-Coumarate => p-Coumaroyl-CoA. ATP + 4-Coumarate + CoA <=> AMP + Diphosphate + p-Coumaroyl-CoA (R01616, EC 6.2.1.12). Catalysed by 4-coumarate--CoA ligase: 108817856, 108825885, 108825946, 108805208, 108818568, 108862381, 108862454, 108862456, 108828363, 108813800, 130494832, 130496933, 130499449.
5. p-Coumaroyl-CoA => 4-Hydroxycinnamyl aldehyde. 4-Hydroxycinnamyl aldehyde + CoA + NADP+ <=> p-Coumaroyl-CoA + NADPH + H+ (R01615, EC 1.2.1.44). Catalysed by cinnamoyl-CoA reductase: 108811215, 108816249, 108810958, 108825600.
6. 4-Hydroxycinnamyl aldehyde => 4-Coumaryl alcohol. 4-Hydroxycinnamyl aldehyde + NADPH + H+ <=> 4-Coumaryl alcohol + NADP+ (R07437, EC 1.1.1.195). Catalysed by cinnamyl-alcohol dehydrogenase: 108840209, 108809626, 108821113, 108823627, 108855825, 108856788, 108854371, 108819546, 108830312, 130501400, 130502391, 108826456, 130510942, 108819070; cinnamyl-alcohol dehydrogenase: 108839370, 108854832, 108813107, 108862180.
7. From the product of step 4: p-Coumaroyl-CoA => 4-Coumaroylshikimate. p-Coumaroyl-CoA + Shikimate <=> CoA + 4-Coumaroylshikimate (R02416, EC 2.3.1.133). Catalysed by shikimate O-hydroxycinnamoyltransferase: 108826500, 108847369, 108847370, 108812355, 108859971, 130494423.
8. 4-Coumaroylshikimate => 5-O-Caffeoylshikimic acid. 4-Coumaroylshikimate + [Reduced NADPH---hemoprotein reductase] + Oxygen <=> 5-O-Caffeoylshikimic acid + [Oxidized NADPH---hemoprotein reductase] + H2O (R06582, EC 1.14.14.96). Catalysed by 5-O-(4-coumaroyl)-D-quinate 3'-monooxygenase: 108858042, 108848401, 108847330.
9. 5-O-Caffeoylshikimic acid => Caffeoyl-CoA. 5-O-Caffeoylshikimic acid + CoA <=> Caffeoyl-CoA + Shikimate (R07433, EC 2.3.1.133). Catalysed by shikimate O-hydroxycinnamoyltransferase: 108826500, 108847369, 108847370, 108812355, 108859971, 130494423.
10. Caffeoyl-CoA => Feruloyl-CoA. S-Adenosyl-L-methionine + Caffeoyl-CoA <=> S-Adenosyl-L-homocysteine + Feruloyl-CoA (R01942, EC 2.1.1.104). Catalysed by caffeoyl-CoA O-methyltransferase: 108819811, 108822083, 108821914, 108819073, 108819091, 108816183, 108837709, 108849060, 130499786, 130503110.
11. Feruloyl-CoA => Coniferyl aldehyde. Coniferyl aldehyde + CoA + NADP+ <=> Feruloyl-CoA + NADPH + H+ (R02193, EC 1.2.1.44). Catalysed by cinnamoyl-CoA reductase: 108811215, 108816249, 108810958, 108825600.
12. Coniferyl aldehyde => Coniferyl alcohol. Coniferyl alcohol + NADP+ <=> Coniferyl aldehyde + NADPH + H+ (R02593, EC 1.1.1.195). Catalysed by cinnamyl-alcohol dehydrogenase: 108840209, 108809626, 108821113, 108823627, 108855825, 108856788, 108854371, 108819546, 108830312, 130501400, 130502391, 108826456, 130510942, 108819070; cinnamyl-alcohol dehydrogenase: 108839370, 108854832, 108813107, 108862180.
13. From the product of step 11: Coniferyl aldehyde => 5-Hydroxyconiferaldehyde. Coniferyl aldehyde + NADPH + H+ + Oxygen <=> 5-Hydroxyconiferaldehyde + NADP+ + H2O (R06572, EC 1.14.13.-). Catalysed by ferulate-5-hydroxylase: 108854719, 108814215, 108843707, 108849143.
14. 5-Hydroxyconiferaldehyde => Sinapoyl aldehyde. 5-Hydroxyconiferaldehyde + S-Adenosyl-L-methionine <=> Sinapoyl aldehyde + S-Adenosyl-L-homocysteine (R06576, EC 2.1.1.68). Catalysed by caffeic acid 3-O-methyltransferase / acetylserotonin O-methyltransferase / flavone 3'-O-methyltransferase: 108840420, 108842003, 108855334, 108847745, 108849034, 108855432, 130500633, 130507220.
15. Sinapoyl aldehyde => Sinapyl alcohol. Sinapyl alcohol + NADP+ <=> Sinapoyl aldehyde + NADPH + H+ (R03918, EC 1.1.1.195). Catalysed by cinnamyl-alcohol dehydrogenase: 108840209, 108809626, 108821113, 108823627, 108855825, 108856788, 108854371, 108819546, 108830312, 130501400, 130502391, 108826456, 130510942, 108819070; cinnamyl-alcohol dehydrogenase: 108839370, 108854832, 108813107, 108862180.

Further reactions
  trans-Cinnamate => Cinnamoyl-CoA. ATP + trans-Cinnamate + CoA <=> AMP + Diphosphate + Cinnamoyl-CoA (R02255, EC 6.2.1.12). Catalysed by 4-coumarate--CoA ligase: 108817856, 108825885, 108825946, 108805208, 108818568, 108862381, 108862454, 108862456, 108828363, 108813800, 130494832, 130496933, 130499449.
  Cinnamoyl-CoA => Cinnamaldehyde. Cinnamaldehyde + CoA + NADP+ <=> Cinnamoyl-CoA + NADPH + H+ (R02506, EC 1.2.1.44). Catalysed by cinnamoyl-CoA reductase: 108811215, 108816249, 108810958, 108825600.
  Cinnamoyl-CoA => p-Coumaroyl-CoA. Cinnamoyl-CoA + [Reduced NADPH---hemoprotein reductase] + Oxygen <=> p-Coumaroyl-CoA + [Oxidized NADPH---hemoprotein reductase] + H2O (R08815, EC 1.14.14.91). Catalysed by trans-cinnamate 4-monooxygenase: 108849675, 108848885, 108812700, 108847879.
  p-Coumaroyl-CoA => p-Coumaroyl quinic acid. p-Coumaroyl-CoA + Quinate <=> CoA + p-Coumaroyl quinic acid (R07432, EC 2.3.1.133). Catalysed by shikimate O-hydroxycinnamoyltransferase: 108826500, 108847369, 108847370, 108812355, 108859971, 130494423.
  p-Coumaroyl quinic acid => Chlorogenate. p-Coumaroyl quinic acid + [Reduced NADPH---hemoprotein reductase] + Oxygen <=> Chlorogenate + [Oxidized NADPH---hemoprotein reductase] + H2O (R04342, EC 1.14.14.96). Catalysed by 5-O-(4-coumaroyl)-D-quinate 3'-monooxygenase: 108858042, 108848401, 108847330.
  Chlorogenate => Caffeoyl-CoA. Caffeoyl-CoA + Quinate <=> CoA + Chlorogenate (R01945, EC 2.3.1.133). Catalysed by shikimate O-hydroxycinnamoyltransferase: 108826500, 108847369, 108847370, 108812355, 108859971, 130494423.
  Caffeoyl-CoA => Caffeic aldehyde. Caffeic aldehyde + CoA + NADP+ <=> Caffeoyl-CoA + NADPH + H+ (R01941, EC 1.2.1.44). Catalysed by cinnamoyl-CoA reductase: 108811215, 108816249, 108810958, 108825600.
  Caffeic aldehyde => Caffeyl alcohol. Caffeic aldehyde + NADPH + H+ <=> Caffeyl alcohol + NADP+ (R06571, EC 1.1.1.195). Catalysed by cinnamyl-alcohol dehydrogenase: 108840209, 108809626, 108821113, 108823627, 108855825, 108856788, 108854371, 108819546, 108830312, 130501400, 130502391, 108826456, 130510942, 108819070.
  Caffeyl alcohol => Coniferyl alcohol. Caffeyl alcohol + S-Adenosyl-L-methionine <=> Coniferyl alcohol + S-Adenosyl-L-homocysteine (R06575, EC 2.1.1.68). Catalysed by caffeic acid 3-O-methyltransferase / acetylserotonin O-methyltransferase / flavone 3'-O-methyltransferase: 108840420, 108842003, 108855334, 108847745, 108849034, 108855432, 130500633, 130507220.
  Coniferyl alcohol => Coniferin. UDP-glucose + Coniferyl alcohol <=> UDP + Coniferin (R02594, EC 2.4.1.111). Catalysed by coniferyl-alcohol glucosyltransferase: 108826095, 108852453, 108840649, 108809515, 108841875, 108809850, 108842855, 108862217, 108829918.
  Coniferyl alcohol <=> Guaiacyl lignin (R02596, EC 1.11.1.7). Catalysed by peroxidase: 108832096, 130502879, 108809975, 108827029, 108821367, 108823880, 108826107, 108810717, 108819400, 108810931, 108814260, 108823133, 108842189, 108829767, 108826581, 108831628, 108839710, 108846257, 108849532, 108844285, 108844308, 108846695, 108840542, 108844948, 108856351, 108860722, 108849746, 108860949, 108851058, 108814494, 108816787, 108816805, 108819873, 108812503, 108806074, 108844734, 108806568, 108823303, 108823311, 108823323, 108825704, 108825710, 108853674, 108854709, 108820816, 108832849, 108840874, 108844182, 108849562, 108849600, 108839942, 108842408, 108826458, 108837202, 108854338, 108849996, 108852257, 108857825, 108833559, 108850461, 108852774, 108813401, 108862910, 108860016, 108806163, 108807169, 108807220, 108837033, 108805602, 108813196, 108816617, 108813836, 108815035, 108816178, 108818292, 108845168, 108850268, 108840928, 108830835, 108828626, 108828655, 108829896, 108821574, 108806428, 108806441, 108809700, 108829208, 108844209, 108851906, 108853060, 108840022, 108828710, 108840273, 108842549, 108840715, 108840734, 108841925, 108860847, 108856671, 108850047, 108854641, 108830155, 108855023, 108858406, 108816030, 108817108, 108860147, 130495057, 108862038, 108808176, 130496122, 130496305, 130498107, 130499189, 130499906, 130500854, 130501873, 130502406, 130503023, 130503091, 130503092, 130503221, 130503507, 130503699, 130503945, 130505397, 130505913, 130505959, 108840934, 130494781, 130506580, 130506703, 130494793, 130507538, 108837229, 130508048, 130508226, 130508259, 130508992, 130511037, 130512326, 130512530, 130512785; peroxiredoxin 6: 108860944.
  Coniferyl alcohol => 5-Hydroxyconiferyl alcohol. Coniferyl alcohol + NADPH + H+ + Oxygen <=> 5-Hydroxyconiferyl alcohol + NADP+ + H2O (R06573, EC 1.14.13.-). Catalysed by ferulate-5-hydroxylase: 108854719, 108814215, 108843707, 108849143.
  5-Hydroxyconiferyl alcohol => Sinapyl alcohol. 5-Hydroxyconiferyl alcohol + S-Adenosyl-L-methionine <=> Sinapyl alcohol + S-Adenosyl-L-homocysteine (R06577, EC 2.1.1.68). Catalysed by caffeic acid 3-O-methyltransferase / acetylserotonin O-methyltransferase / flavone 3'-O-methyltransferase: 108840420, 108842003, 108855334, 108847745, 108849034, 108855432, 130500633, 130507220.
  Sinapyl alcohol => Syringin. UDP-glucose + Sinapyl alcohol <=> UDP + Syringin (R03605, EC 2.4.1.111). Catalysed by coniferyl-alcohol glucosyltransferase: 108826095, 108852453, 108840649, 108809515, 108841875, 108809850, 108842855, 108862217, 108829918.
  Sinapyl alcohol <=> Syringyl lignin (R03919, EC 1.11.1.7). Catalysed by peroxidase: 108832096, 130502879, 108809975, 108827029, 108821367, 108823880, 108826107, 108810717, 108819400, 108810931, 108814260, 108823133, 108842189, 108829767, 108826581, 108831628, 108839710, 108846257, 108849532, 108844285, 108844308, 108846695, 108840542, 108844948, 108856351, 108860722, 108849746, 108860949, 108851058, 108814494, 108816787, 108816805, 108819873, 108812503, 108806074, 108844734, 108806568, 108823303, 108823311, 108823323, 108825704, 108825710, 108853674, 108854709, 108820816, 108832849, 108840874, 108844182, 108849562, 108849600, 108839942, 108842408, 108826458, 108837202, 108854338, 108849996, 108852257, 108857825, 108833559, 108850461, 108852774, 108813401, 108862910, 108860016, 108806163, 108807169, 108807220, 108837033, 108805602, 108813196, 108816617, 108813836, 108815035, 108816178, 108818292, 108845168, 108850268, 108840928, 108830835, 108828626, 108828655, 108829896, 108821574, 108806428, 108806441, 108809700, 108829208, 108844209, 108851906, 108853060, 108840022, 108828710, 108840273, 108842549, 108840715, 108840734, 108841925, 108860847, 108856671, 108850047, 108854641, 108830155, 108855023, 108858406, 108816030, 108817108, 108860147, 130495057, 108862038, 108808176, 130496122, 130496305, 130498107, 130499189, 130499906, 130500854, 130501873, 130502406, 130503023, 130503091, 130503092, 130503221, 130503507, 130503699, 130503945, 130505397, 130505913, 130505959, 108840934, 130494781, 130506580, 130506703, 130494793, 130507538, 108837229, 130508048, 130508226, 130508259, 130508992, 130511037, 130512326, 130512530, 130512785; peroxiredoxin 6: 108860944.
  5-Hydroxyconiferyl alcohol <=> 5-Hydroxy-guaiacyl lignin (R07443, EC 1.11.1.7). Catalysed by peroxidase: 108832096, 130502879, 108809975, 108827029, 108821367, 108823880, 108826107, 108810717, 108819400, 108810931, 108814260, 108823133, 108842189, 108829767, 108826581, 108831628, 108839710, 108846257, 108849532, 108844285, 108844308, 108846695, 108840542, 108844948, 108856351, 108860722, 108849746, 108860949, 108851058, 108814494, 108816787, 108816805, 108819873, 108812503, 108806074, 108844734, 108806568, 108823303, 108823311, 108823323, 108825704, 108825710, 108853674, 108854709, 108820816, 108832849, 108840874, 108844182, 108849562, 108849600, 108839942, 108842408, 108826458, 108837202, 108854338, 108849996, 108852257, 108857825, 108833559, 108850461, 108852774, 108813401, 108862910, 108860016, 108806163, 108807169, 108807220, 108837033, 108805602, 108813196, 108816617, 108813836, 108815035, 108816178, 108818292, 108845168, 108850268, 108840928, 108830835, 108828626, 108828655, 108829896, 108821574, 108806428, 108806441, 108809700, 108829208, 108844209, 108851906, 108853060, 108840022, 108828710, 108840273, 108842549, 108840715, 108840734, 108841925, 108860847, 108856671, 108850047, 108854641, 108830155, 108855023, 108858406, 108816030, 108817108, 108860147, 130495057, 108862038, 108808176, 130496122, 130496305, 130498107, 130499189, 130499906, 130500854, 130501873, 130502406, 130503023, 130503091, 130503092, 130503221, 130503507, 130503699, 130503945, 130505397, 130505913, 130505959, 108840934, 130494781, 130506580, 130506703, 130494793, 130507538, 108837229, 130508048, 130508226, 130508259, 130508992, 130511037, 130512326, 130512530, 130512785; peroxiredoxin 6: 108860944.
  Caffeic aldehyde => Coniferyl aldehyde. Caffeic aldehyde + S-Adenosyl-L-methionine <=> Coniferyl aldehyde + S-Adenosyl-L-homocysteine (R06574, EC 2.1.1.68). Catalysed by caffeic acid 3-O-methyltransferase / acetylserotonin O-methyltransferase / flavone 3'-O-methyltransferase: 108840420, 108842003, 108855334, 108847745, 108849034, 108855432, 130500633, 130507220.
  Coniferyl aldehyde => Ferulate. Coniferyl aldehyde + H2O + NAD+ <=> Ferulate + NADH + H+ (R05700, EC 1.2.1.68). Catalysed by coniferyl-aldehyde dehydrogenase: 108856219, 130501088.
  Ferulate => Feruloyl-CoA. ATP + Ferulate + CoA <=> AMP + Diphosphate + Feruloyl-CoA (R02194, EC 6.2.1.12). Catalysed by 4-coumarate--CoA ligase: 108817856, 108825885, 108825946, 108805208, 108818568, 108862381, 108862454, 108862456, 108828363, 108813800, 130494832, 130496933, 130499449.
  5-Hydroxyferuloyl-CoA => 5-Hydroxyconiferaldehyde. 5-Hydroxyferuloyl-CoA + NADPH + H+ <=> 5-Hydroxyconiferaldehyde + CoA + NADP+ (R06569, EC 1.2.1.44). Catalysed by cinnamoyl-CoA reductase: 108811215, 108816249, 108810958, 108825600.
  5-Hydroxyconiferaldehyde => 5-Hydroxyconiferyl alcohol. 5-Hydroxyconiferaldehyde + NADPH + H+ <=> 5-Hydroxyconiferyl alcohol + NADP+ (R06570, EC 1.1.1.195). Catalysed by cinnamyl-alcohol dehydrogenase: 108840209, 108809626, 108821113, 108823627, 108855825, 108856788, 108854371, 108819546, 108830312, 130501400, 130502391, 108826456, 130510942, 108819070; cinnamyl-alcohol dehydrogenase: 108839370, 108854832, 108813107, 108862180.
  5-Hydroxyferuloyl-CoA => Sinapoyl-CoA. 5-Hydroxyferuloyl-CoA + S-Adenosyl-L-methionine <=> Sinapoyl-CoA + S-Adenosyl-L-homocysteine (R06578, EC 2.1.1.104). Catalysed by caffeoyl-CoA O-methyltransferase: 108819811, 108822083, 108821914, 108819073, 108819091, 108816183, 108837709, 108849060, 130499786, 130503110.
  Sinapoyl-CoA => Sinapoyl aldehyde. Sinapoyl aldehyde + CoA + NADP+ <=> Sinapoyl-CoA + NADPH + H+ (R02220, EC 1.2.1.44). Catalysed by cinnamoyl-CoA reductase: 108811215, 108816249, 108810958, 108825600.
  Sinapoyl aldehyde => Sinapate. Sinapoyl aldehyde + NAD+ + H2O <=> Sinapate + NADH + H+ (R07441, EC 1.2.1.68). Catalysed by coniferyl-aldehyde dehydrogenase: 108856219, 130501088.
  Sinapate => Sinapoyl-CoA. ATP + Sinapate + CoA <=> AMP + Diphosphate + Sinapoyl-CoA (R02221, EC 6.2.1.12). Catalysed by 4-coumarate--CoA ligase: 108817856, 108825885, 108825946, 108805208, 108818568, 108862381, 108862454, 108862456, 108828363, 108813800, 130494832, 130496933, 130499449.
  Sinapate => 1-O-Sinapoyl-beta-D-glucose. UDP-glucose + Sinapate <=> UDP + 1-O-Sinapoyl-beta-D-glucose (R02380, EC 2.4.1.120). Catalysed by sinapate 1-glucosyltransferase: 108829363, 108861420.
  Sinapoyl aldehyde => Sinapate. Sinapoyl aldehyde + NADP+ + H2O <=> Sinapate + NADPH + H+ (R07442, EC 1.2.1.68). Catalysed by coniferyl-aldehyde dehydrogenase: 108856219, 130501088.
  Ferulate => 5-Hydroxyferulic acid. Ferulate + NADPH + H+ + Oxygen <=> 5-Hydroxyferulic acid + NADP+ + H2O (R07440, EC 1.14.13.-). Catalysed by ferulate-5-hydroxylase: 108854719, 108814215, 108843707, 108849143.
  5-Hydroxyferulic acid => Sinapate. S-Adenosyl-L-methionine + 5-Hydroxyferulic acid <=> S-Adenosyl-L-homocysteine + Sinapate (R02379, EC 2.1.1.68). Catalysed by caffeic acid 3-O-methyltransferase / acetylserotonin O-methyltransferase / flavone 3'-O-methyltransferase: 108840420, 108842003, 108855334, 108847745, 108849034, 108855432, 130500633, 130507220.
  5-Hydroxyferulic acid => 5-Hydroxyferuloyl-CoA. 5-Hydroxyferulic acid + CoA + ATP <=> 5-Hydroxyferuloyl-CoA + AMP + Diphosphate (R06583, EC 6.2.1.12). Catalysed by 4-coumarate--CoA ligase: 108817856, 108825885, 108825946, 108805208, 108818568, 108862381, 108862454, 108862456, 108828363, 108813800, 130494832, 130496933, 130499449.
  Coniferyl aldehyde => Ferulate. Coniferyl aldehyde + H2O + NADP+ <=> Ferulate + NADPH + H+ (R05701, EC 1.2.1.68). Catalysed by coniferyl-aldehyde dehydrogenase: 108856219, 130501088.
  N1,N5,N10-Tricoumaroyl spermidine <=> N1,N5,N10-Tricaffeoyl spermidine (R08984, EC 1.14.13.-). Catalysed by cytochrome P450 family 98 subfamily A8: 108816111.
  N1,N5,N10-Triferuloyl spermidine <=> N1,N5,N10-Tri(hydroxyferuloyl) spermidine (R08986, EC 1.14.13.-). Catalysed by cytochrome P450 family 98 subfamily A8: 108816111.
  Caffeate => Caffeoyl-CoA. ATP + Caffeate + CoA <=> AMP + Diphosphate + Caffeoyl-CoA (R01943, EC 6.2.1.12). Catalysed by 4-coumarate--CoA ligase: 108817856, 108825885, 108825946, 108805208, 108818568, 108862381, 108862454, 108862456, 108828363, 108813800, 130494832, 130496933, 130499449.
  Caffeate => Ferulate. S-Adenosyl-L-methionine + Caffeate <=> S-Adenosyl-L-homocysteine + Ferulate (R03366, EC 2.1.1.68). Catalysed by caffeic acid 3-O-methyltransferase / acetylserotonin O-methyltransferase / flavone 3'-O-methyltransferase: 108840420, 108842003, 108855334, 108847745, 108849034, 108855432, 130500633, 130507220.
  4-Coumaryl alcohol => 4-Hydroxycinnamyl alcohol 4-D-glucoside. UDP-glucose + 4-Coumaryl alcohol <=> UDP + 4-Hydroxycinnamyl alcohol 4-D-glucoside (R04005, EC 2.4.1.111). Catalysed by coniferyl-alcohol glucosyltransferase: 108826095, 108852453, 108840649, 108809515, 108841875, 108809850, 108842855, 108862217, 108829918.
  4-Coumaryl alcohol <=> p-Hydroxyphenyl lignin (R04007, EC 1.11.1.7). Catalysed by peroxidase: 108832096, 130502879, 108809975, 108827029, 108821367, 108823880, 108826107, 108810717, 108819400, 108810931, 108814260, 108823133, 108842189, 108829767, 108826581, 108831628, 108839710, 108846257, 108849532, 108844285, 108844308, 108846695, 108840542, 108844948, 108856351, 108860722, 108849746, 108860949, 108851058, 108814494, 108816787, 108816805, 108819873, 108812503, 108806074, 108844734, 108806568, 108823303, 108823311, 108823323, 108825704, 108825710, 108853674, 108854709, 108820816, 108832849, 108840874, 108844182, 108849562, 108849600, 108839942, 108842408, 108826458, 108837202, 108854338, 108849996, 108852257, 108857825, 108833559, 108850461, 108852774, 108813401, 108862910, 108860016, 108806163, 108807169, 108807220, 108837033, 108805602, 108813196, 108816617, 108813836, 108815035, 108816178, 108818292, 108845168, 108850268, 108840928, 108830835, 108828626, 108828655, 108829896, 108821574, 108806428, 108806441, 108809700, 108829208, 108844209, 108851906, 108853060, 108840022, 108828710, 108840273, 108842549, 108840715, 108840734, 108841925, 108860847, 108856671, 108850047, 108854641, 108830155, 108855023, 108858406, 108816030, 108817108, 108860147, 130495057, 108862038, 108808176, 130496122, 130496305, 130498107, 130499189, 130499906, 130500854, 130501873, 130502406, 130503023, 130503091, 130503092, 130503221, 130503507, 130503699, 130503945, 130505397, 130505913, 130505959, 108840934, 130494781, 130506580, 130506703, 130494793, 130507538, 108837229, 130508048, 130508226, 130508259, 130508992, 130511037, 130512326, 130512530, 130512785; peroxiredoxin 6: 108860944.
  5-O-Caffeoylshikimic acid => Caffeate. 5-O-Caffeoylshikimic acid + H2O <=> Caffeate + Shikimate (R10701, EC 3.1.1.-). Catalysed by caffeoylshikimate esterase: 108855892, 108845841, 108839933, 108816113, 108831286, 108852001, 108817207, 108814390, 108819347, 108860521, 130506139, 130507596, 108847356, 130511787.

Compounds on the reference map, across all species
L-Phenylalanine; L-Tyrosine; p-Coumaroyl-CoA; Spermidine; Caffeoyl-CoA; Feruloyl-CoA; Sinapoyl-CoA; trans-Cinnamate; Sinapate; Cinnamoyl-CoA; Coniferyl alcohol; Coniferin; 4-Coumarate; Chlorogenate; Cinnamaldehyde; Sinapine; 1-O-Sinapoyl-beta-D-glucose; Caffeate; Ferulate; Syringin; Sinapyl alcohol; 4-Coumaryl alcohol; Coniferyl aldehyde; Sinapoyl malate; 4-Coumaroylshikimate; 3-(2-Carboxyethenyl)-cis,cis-muconate; 4-Hydroxycinnamyl aldehyde; Sinapoyl aldehyde; 5-Hydroxyferulic acid; 4-Hydroxystyrene; 4-Hydroxycinnamyl alcohol 4-D-glucoside; 4-Vinylcatechol; Anethole; 5-O-Caffeoylshikimic acid; Estragole; Eugenol; Methyleugenol; Isoeugenol; Methylisoeugenol; Caffeic aldehyde; 5-Hydroxyferuloyl-CoA; 5-Hydroxyconiferaldehyde; 5-Hydroxyconiferyl alcohol; Caffeyl alcohol; p-Coumaroyl quinic acid; p-Hydroxyphenyl lignin; Guaiacyl lignin; Syringyl lignin; 5-Hydroxy-guaiacyl lignin; Chavicol; N1,N5,N10-Tricoumaroyl spermidine; N1,N5,N10-Tricaffeoyl spermidine; N1,N5,N10-Triferuloyl spermidine; N1,N5,N10-Tri(hydroxyferuloyl) spermidine; N1,N5-Di(hydroxyferuloyl)-N10-sinapoyl spermidine; Coniferyl acetate; Isochavicol; Coumaryl acetate

The pathway described above: Phenylpropanoid biosynthesis - Raphanus sativus (radish)
KEGG pathway rsz00940
Class: Metabolism > Biosynthesis of other secondary metabolites

Phenylpropanoids are a group of plant secondary metabolites derived from phenylalanine and having a wide variety of functions both as structural and signaling molecules. Phenylalanine is first converted to cinnamic acid by deamination. It is followed by hydroxylation and frequent methylation to generate coumaric acid and other acids with a phenylpropane (C6-C3) unit. Reduction of the CoA-activated carboxyl groups of these acids results in the corresponding aldehydes and alcohols. The alcohols are called monolignols, the starting compounds for biosynthesis of lignin.

Modules complete in this genome
  Flavanone biosynthesis, phenylalanine => naringenin (M00137)
  Monolignol biosynthesis, phenylalanine/tyrosine => monolignol (M00039)

Related pathways
  Ubiquinone and other terpenoid-quinone biosynthesis; Phenylalanine, tyrosine and tryptophan biosynthesis; Flavonoid biosynthesis; Stilbenoid, diarylheptanoid and gingerol biosynthesis
